# Amino acid metabolism > biosynthesis > glutamate family > histidine > ATP phosphoribosyl transferase

Organism: Phyllostachys edulis
Source: MapMan bin assignment (PLAZA 5.0)

Genes assigned to this bin (2):
- PH02Gene00814
- PH02Gene34271

Identifier: 4.1.1.2.2
Parent bin: Amino acid metabolism > biosynthesis > glutamate family > histidine
